Cell cycle organisation > mitosis and meiosis > sister chromatid separation > spindle assembly checkpoint machinery > checkpoint protein (MAD1)
Lolium perenne, MapMan bin assignment (PLAZA 5.0)

Identifier: 13.3.4.5.3
Parent bin: Cell cycle organisation > mitosis and meiosis > sister chromatid separation > spindle assembly checkpoint machinery

Genes assigned to this bin (1):
- V3.Lp_chr3_0G21104
